Thiamine metabolism - Hydractinia symbiolongicarpus
KEGG pathway hsy00730
Organism: Hydractinia symbiolongicarpus (Eukaryotes > Animals > other Eumetazoa > Cnidarians)
Genes are placed on KEGG's reference pathway by orthology. The organism may not use every step.
Class: Metabolism > Metabolism of cofactors and vitamins

Reactions:
Thiamin monophosphate => Thiamine. Thiamin monophosphate + H2O <=> Thiamine + Orthophosphate (R02135, EC 3.1.3.1, 3.1.3.2). Catalysed by alkaline phosphatase: 130630226, 130630464; low molecular weight phosphotyrosine protein phosphatase: 130621956.
Thiamine => Thiamin diphosphate. ATP + Thiamine <=> AMP + Thiamin diphosphate (R00619, EC 2.7.6.2). Catalysed by thiamine pyrophosphokinase: 130621443.
Thiamin diphosphate => Thiamin monophosphate. Thiamin diphosphate + H2O <=> Thiamin monophosphate + Orthophosphate (R00615, EC 3.6.1.15). Catalysed by nucleoside-triphosphatase: 130641805.
Thiamin diphosphate => Thiamin triphosphate. Thiamin diphosphate + ADP <=> Thiamin triphosphate + AMP (R11319, EC 2.7.4.3). Catalysed by adenylate kinase: 130612390, 130646965, 130656878.
[Enzyme]-cysteine + L-Cysteine => [Enzyme]-S-sulfanylcysteine. [Enzyme]-cysteine + L-Cysteine <=> [Enzyme]-S-sulfanylcysteine + L-Alanine (R07460, EC 2.8.1.7). Catalysed by cysteine desulfurase: 130613758.
